Pathway: Lysine biosynthesis - Bacillus mojavensis
KEGG pathway bmoj00300
Organism: Bacillus mojavensis (Prokaryotes > Bacteria > Bacilli > Bacillus)
The steps and any description are KEGG's general ones. This genome's genes are matched to them by orthology.
Class: Metabolism > Amino acid metabolism

Lysine biosynthesis, acetyl-DAP pathway, aspartate => lysine (module M00525, complete in this genome):
1. L-Aspartate => 4-Phospho-L-aspartate. ATP + L-Aspartate <=> ADP + 4-Phospho-L-aspartate (R00480, EC 2.7.2.4). Catalysed by aspartate kinase: thrD (HC660_04210), dapG (HC660_17410), lysC (HC660_27250).
2. 4-Phospho-L-aspartate => L-Aspartate 4-semialdehyde. L-Aspartate 4-semialdehyde + Orthophosphate + NADP+ <=> 4-Phospho-L-aspartate + NADPH + H+ (R02291, EC 1.2.1.11). Catalysed by aspartate-semialdehyde dehydrogenase: asd (HC660_17400).
3. L-Aspartate 4-semialdehyde => (2S,4S)-4-Hydroxy-2,3,4,5-tetrahydrodipicolinate. L-Aspartate 4-semialdehyde + Pyruvate <=> (2S,4S)-4-Hydroxy-2,3,4,5-tetrahydrodipicolinate + H2O (R10147, EC 4.3.3.7). Catalysed by 4-hydroxy-tetrahydrodipicolinate synthase: dapA (HC660_17420).
4. (2S,4S)-4-Hydroxy-2,3,4,5-tetrahydrodipicolinate => 2,3,4,5-Tetrahydrodipicolinate. 2,3,4,5-Tetrahydrodipicolinate + NAD+ + H2O <=> (2S,4S)-4-Hydroxy-2,3,4,5-tetrahydrodipicolinate + NADH + H+ (R04198, EC 1.17.1.8). Catalysed by 4-hydroxy-tetrahydrodipicolinate reductase: dapB (HC660_21290). Alternatively: 2,3,4,5-Tetrahydrodipicolinate + NADP+ + H2O <=> (2S,4S)-4-Hydroxy-2,3,4,5-tetrahydrodipicolinate + NADPH + H+ (R04199, EC 1.17.1.8). Catalysed by 4-hydroxy-tetrahydrodipicolinate reductase: dapB.
5. 2,3,4,5-Tetrahydrodipicolinate => N-Acetyl-L-2-amino-6-oxopimelate. 2,3,4,5-Tetrahydrodipicolinate + Acetyl-CoA + H2O <=> N-Acetyl-L-2-amino-6-oxopimelate + CoA (R04364, EC 2.3.1.89). Catalysed by tetrahydrodipicolinate N-acetyltransferase: dapH (HC660_14840).
6. N-Acetyl-L-2-amino-6-oxopimelate => N6-Acetyl-LL-2,6-diaminoheptanedioate. N6-Acetyl-LL-2,6-diaminoheptanedioate + 2-Oxoglutarate <=> N-Acetyl-L-2-amino-6-oxopimelate + L-Glutamate (R04467, EC 2.6.1.-). Catalysed by aminotransferase: dapX (HC660_14660).
7. N6-Acetyl-LL-2,6-diaminoheptanedioate <=> LL-2,6-Diaminoheptanedioate. N6-Acetyl-LL-2,6-diaminoheptanedioate + H2O <=> Acetate + LL-2,6-Diaminoheptanedioate (R02733, EC 3.5.1.47). Catalysed by N-acetyldiaminopimelate deacetylase: dapI (HC660_14850).
8. LL-2,6-Diaminoheptanedioate <=> meso-2,6-Diaminoheptanedioate (R02735, EC 5.1.1.7). Catalysed by diaminopimelate epimerase: dapF (HC660_30990).
9. meso-2,6-Diaminoheptanedioate => L-Lysine. meso-2,6-Diaminoheptanedioate <=> L-Lysine + CO2 (R00451, EC 4.1.1.20). Catalysed by diaminopimelate decarboxylase: lysA (HC660_22140).

Lysine biosynthesis, succinyl-DAP pathway, aspartate => lysine (module M00016, partly present):
1. L-Aspartate => 4-Phospho-L-aspartate. Reaction R00480 (thrD, dapG, lysC), as in step 1 of module M00525.
2. 4-Phospho-L-aspartate => L-Aspartate 4-semialdehyde. Reaction R02291 (asd), as in step 2 of module M00525.
3. L-Aspartate 4-semialdehyde => (2S,4S)-4-Hydroxy-2,3,4,5-tetrahydrodipicolinate. Reaction R10147 (dapA), as in step 3 of module M00525.
4. (2S,4S)-4-Hydroxy-2,3,4,5-tetrahydrodipicolinate => 2,3,4,5-Tetrahydrodipicolinate. Reaction R04198 (dapB), as in step 4 of module M00525. Alternatively: Reaction R04199 (dapB), as in step 4 of module M00525.
5. 2,3,4,5-Tetrahydrodipicolinate => N-Succinyl-2-L-amino-6-oxoheptanedioate. Reaction R04365. No gene is listed for this step.
6. N-Succinyl-2-L-amino-6-oxoheptanedioate <=> N-Succinyl-LL-2,6-diaminoheptanedioate. N-Succinyl-LL-2,6-diaminoheptanedioate + 2-Oxoglutarate <=> N-Succinyl-2-L-amino-6-oxoheptanedioate + L-Glutamate (R04475, EC 2.6.1.17). Catalysed by acetylornithine/N-succinyldiaminopimelate aminotransferase: argD (HC660_11790).
7. N-Succinyl-LL-2,6-diaminoheptanedioate => LL-2,6-Diaminoheptanedioate. N-Succinyl-LL-2,6-diaminoheptanedioate + H2O <=> Succinate + LL-2,6-Diaminoheptanedioate (R02734, EC 3.5.1.18). Catalysed by succinyl-diaminopimelate desuccinylase: ytjP (HC660_28640).
8. LL-2,6-Diaminoheptanedioate <=> meso-2,6-Diaminoheptanedioate. Reaction R02735 (dapF), as in step 8 of module M00525.
9. meso-2,6-Diaminoheptanedioate => L-Lysine. Reaction R00451 (lysA), as in step 9 of module M00525.

Further reactions:
- meso-2,6-Diaminoheptanedioate => UDP-N-acetylmuramoyl-L-alanyl-gamma-D-glutamyl-meso-2,6-diaminopimelate. ATP + UDP-N-acetylmuramoyl-L-alanyl-D-glutamate + meso-2,6-Diaminoheptanedioate <=> ADP + Orthophosphate + UDP-N-acetylmuramoyl-L-alanyl-gamma-D-glutamyl-meso-2,6-diaminopimelate (R02788, EC 6.3.2.13). Catalysed by UDP-N-acetylmuramoyl-L-alanyl-D-glutamate--2,6-diaminopimelate ligase: murE (HC660_15830).
- UDP-N-acetylmuramoyl-L-alanyl-gamma-D-glutamyl-meso-2,6-diaminopimelate => UDP-N-acetylmuramoyl-L-alanyl-D-glutamyl-6-carboxy-L-lysyl-D-alanyl-D-alanine. ATP + UDP-N-acetylmuramoyl-L-alanyl-gamma-D-glutamyl-meso-2,6-diaminopimelate + D-Alanyl-D-alanine <=> ADP + Orthophosphate + UDP-N-acetylmuramoyl-L-alanyl-D-glutamyl-6-carboxy-L-lysyl-D-alanyl-D-alanine (R04617, EC 6.3.2.10). Catalysed by UDP-N-acetylmuramoyl-tripeptide--D-alanyl-D-alanine ligase: murF (HC660_05040).
- L-Homoserine <=> L-Aspartate 4-semialdehyde. L-Homoserine + NAD+ <=> L-Aspartate 4-semialdehyde + NADH + H+ (R01773, EC 1.1.1.3). Catalysed by homoserine dehydrogenase: hom (HC660_31080).
- L-Homoserine <=> L-Aspartate 4-semialdehyde. L-Homoserine + NADP+ <=> L-Aspartate 4-semialdehyde + NADPH + H+ (R01775, EC 1.1.1.3). Catalysed by homoserine dehydrogenase: hom.

Modules complete in this genome:
- Lysine biosynthesis, acetyl-DAP pathway, aspartate => lysine (M00525)
